Amino sugar and nucleotide sugar metabolism in unclassified RF39 Mollicutes (metagenomic species pangenome msp_1370)
Subsystem of Gut microbiome atlas model msp_1370, a genome-scale metabolic model of unclassified RF39 Mollicutes (metagenomic species pangenome msp_1370). It holds 9 reactions.
The model file names no subsystems; reactions are grouped by the subsystem or pathway that their identifiers have in BiGG, VMH, KEGG or MetaCyc, so a group may be only a fragment of its pathway.

1. CTP:N-acylneuraminate cytidylyltransferase, EC 2.7.7.43
   CTP + Neu5Ac → PPi + CMP-N-acetylneuraminate  (cytosol)

2. D-Glucosamine 1-phosphate 1,6-phosphomutase, EC 5.4.2.10, 5.4.2.2
   D-Glucosamine1-phosphate ⇌ D-Glucosamine phosphate  (cytosol)

3. CTP:N-acylneuraminate cytidylyltransferase, EC 2.7.7.43
   CTP + NeuNGc → PPi + CMP-NeuNGc  (cytosol)

4. Acetyl-CoA:D-glucosamine-1-phosphate N-acetyltransferase, EC 2.3.1.157, 2.3.1.4
   Acetyl-CoA + D-Glucosamine1-phosphate → CoA + H+ + N-Acetyl-D-glucosamine1-phosphate  (cytosol)

5. UTP:N-acetyl-alpha-D-glucosamine-1-phosphate uridylyltransferase, EC 2.7.7.23
   UTP + N-Acetyl-D-glucosamine1-phosphate ⇌ PPi + UDP-N-acetylglucosamine  (cytosol)

6. Phosphoenolpyruvate:UDP-N-acetyl-D-glucosamine, EC 2.5.1.7
   UDP-N-acetylglucosamine + Phosphoenolpyruvate ⇌ Phosphate + H+ + UDP-N-acetylglucosamine enolpyruvate  (cytosol)

7. UDP-N-acetylmuramate:NADP+ oxidoreductase, EC 1.1.1.158
   NADH + H+ + UDP-N-acetylglucosamine enolpyruvate → NAD + UDP-MurNAc  (cytosol)

8. UDP-N-acetylmuramate:NADP+ oxidoreductase, EC 1.1.1.158
   NADPH + H+ + UDP-N-acetylglucosamine enolpyruvate → NADP + UDP-MurNAc  (cytosol)

9. Protein-N(pai)-phosphohistidine:sugar N(pai)-phosphotransferase, EC 2.7.1.69
   H+ + N-Acetyl-D-glucosamine + Protein N-pros-phosphohistidine → N-Acetyl-D-glucosamine 6-phosphate + Protein histidine  (cytosol)